(S)-allantoin degradation in Viridothelium virens

Class: Nitrogen metabolism. Proteins placed by automatic annotation (unreviewed entries).

Sub-pathway: allantoate from (S)-allantoin
Step 1 of 1: allantoinase (EC 3.5.2.5). Genes: EV356DRAFT_177511 (A0A6A6H7V9)
  (S)-allantoin + H2O = allantoate + H(+) [RHEA:17029]
